galactolipid biosynthesis I

Organism: Oryza rufipogon
Source: OrufipogonCyc enzyme list, placed on PMN pathways by enzyme name (computationally predicted pathway/genome database)

Reaction steps:
1. UDP-α-D-galactose + a 1,2-diacyl-sn-glycerol => a 1,2-diacyl-3-O-(β-D-galactopyranosyl)-sn-glycerol + UDP + H+ (EC 2.4.1.46; 2.4.1.46-RXN)
   enzyme: monogalactosyldiacylglycerol synthase, encoded by ORUFI09G11500, ORUFI02G37800, ORUFI08G11040
2. 2 1,2-diacyl-3-O-(β-D-galactopyranosyl)-sn-glycerol => a 1,2-diacyl-sn-glycerol + a 1,2-diacyl-3-O-[β-D-galactosyl-(1→6)-β-D-galactosyl]-sn-glycerol (EC 2.4.1.184; RXN-1226)
   enzyme: beta-monogalactosyldiacylglycerol galactosyltransferase, encoded by ORUFI11G24600
3. a 1,2-diacyl-3-O-(β-D-galactopyranosyl)-sn-glycerol + a 1,2-diacyl-3-O-[β-D-galactosyl-(1→6)-β-D-galactosyl]-sn-glycerol => a trigalactosyldiacylglycerol + a 1,2-diacyl-sn-glycerol (EC 2.4.1.184; RXN-9721)
   no enzyme is linked to this step in the database
4. a 1,2-diacyl-3-O-(β-D-galactopyranosyl)-sn-glycerol + a trigalactosyldiacylglycerol => a tetragalactosyldiacylglycerol + a 1,2-diacyl-sn-glycerol (EC 2.4.1.184; RXN-16635)
   no enzyme is linked to this step in the database
5. UDP-α-D-galactose + a 1,2-diacyl-3-O-(β-D-galactopyranosyl)-sn-glycerol => an α,β-digalactosyldiacylglycerol + UDP + H+ (EC 2.4.1.241; RXN-1225)
   enzyme: digalactosyldiacylglycerol synthase, encoded by ORUFI02G20600, ORUFI04G13380, ORUFI11G03690, ORUFI03G08360, ORUFI03G12260
   follows step 1

Genes (9): ORUFI09G11500, ORUFI02G37800, ORUFI08G11040, ORUFI11G24600, ORUFI02G20600, ORUFI04G13380, ORUFI11G03690, ORUFI03G08360, ORUFI03G12260

Identifier: PWY-401
Synonyms: galactosylglyceride biosynthesis I; glycosylglyceride biosynthesis
Pathway class: Glycolipid Biosynthesis
Evidence in the reference record: computational

Summary (from the reference record of this pathway):
General Info Phosphoglycerides (phospholipids) are major membrane lipids found in nature which have phosphate as their hydrophilic heads. In contrast, the plant plastid (including chloroplast) membrane only has phosphoglycerides as a minor constituent. Instead, glycosylglycerides (glycolipids) are the main membrane lipids, which have sugars as their hydrophilic heads. There are three important glycosylglycerides: monogalactosyldiacylglycerol (MGDG), digalactosyldiacylglycerol (DGDG), and sulfoquinovosyldiacylglycerol (SQDG, see sulfolipid biosynthesis). Both MGDG and DGDG have galactose as the sugar group and are also known as galactolipids. SQDG has sulfoquinovose as the sugar group and is thus known as sulfolipid. All these glycosylglycerides are synthesized within the chloroplast using diacylglycerol (DAG) as the substrate. In plants, DAG and DAG-derived glycosylglycerides are classified as either prokaryotic or eukaryotic. The prokaryotic pathway uses fatty acids synthesized de novo in plastids. Because of the substrate specificity of plastid acyltransferases, the DAG pool made from the prokaryotic pathway has 16-carbon fatty acids at the sn-2 position of glycerol backbone, and 18-carbon at the sn-1 position. The C18/C16 structure is similar to that of cyanobacteria glycerolipids and is called prokaryotic. In the eukaryotic pathway, fatty acids synthesized in plastids are exported to cytosol, and are used in endoplasmic reticulum for the synthesis of DAG. Because of the substrate specificity of ER isozyme acyltransferases, the DAG pool is highly enriched with 18-carbon fatty acids at sn-1 and sn-2 positions. The C18/C18 structure is only found in eukaryotic lipids, and is thus called eukaryotic. About this pathway In Arabidopsis, MGD1 and DGD1 are responsible for the bulk of MGDG and DGDG biosynthesis, respectively. MGD2, MGD3 and DGD2 are of conditional importance in glycolipid biosynthesis when the plants are under phosphate deprivation. In addition to MGDG and DGDG, under certain circumstances, plants can synthesize higher galactosylated forms of galactoglycerolipids by a galactolipid:galactolipid galactosyltransferase (GGGT). The GGGT activity is not detectable in plants under normal growth conditions. Since GGGT activity also generates a DAG molecule, by providing DAG, it is postulated to be involved in remodeling of MGDG or triacylglycerol biosynthesis in extreme conditions.
